Organism: Gossypium hirsutum
Source: MapMan bin assignment (PLAZA 5.0)

Genes assigned to this bin (4):
Gohir.D11G322000, Gohir.A07G121400, Gohir.A11G306500, Gohir.D07G125700

MapMan bin: Amino acid metabolism > degradation > branched-chain amino acid > leucine > hydroxymethylglutaryl-CoA lyase
Identifier: 4.2.7.5.2
Parent bin: Amino acid metabolism > degradation > branched-chain amino acid > leucine
